DNA replication - Oxynema aestuarii
KEGG pathway oxy03030
Organism: Oxynema aestuarii (Prokaryotes > Bacteria > Cyanobacteriota > Oxynema)
Genes are placed on KEGG's reference pathway by orthology. The organism may not use every step.
Class: Genetic Information Processing > Replication and repair

## Genes
HCG48_16970: DNA polymerase III subunit alpha [K02337; EC 2.7.7.7]
HCG48_17005: trans-splicing intein-formed DNA polymerase III subunit alpha C-terminal partner DnaE-C [K02337; EC 2.7.7.7]
HCG48_12180: DNA polymerase III subunit gamma/tau [K02343; EC 2.7.7.7]
HCG48_13080: DNA polymerase III subunit delta' [K02341; EC 2.7.7.7]
holA (HCG48_07655): DNA polymerase III subunit delta [K02340; EC 2.7.7.7]
HCG48_22830: DNA polymerase III subunit beta [K02338; EC 2.7.7.7]
dnaB (HCG48_11835): replicative DNA helicase [K02314; EC 5.6.2.3]
HCG48_11600: DNA primase [K02316; EC 2.7.7.101]
HCG48_13855: single-stranded DNA-binding protein [K03111]
HCG48_14730: ribonuclease HI family protein [K03469; EC 3.1.26.4]
HCG48_19890: ribonuclease HII [K03470; EC 3.1.26.4]
polA (HCG48_20270): DNA polymerase I [K02335; EC 2.7.7.7]
HCG48_04075: hypothetical protein [K01972; EC 6.5.1.2]
ligA (HCG48_06555): NAD-dependent DNA ligase LigA [K01972; EC 6.5.1.2]
